MapMan bin: RNA biosynthesis > transcriptional regulation > Homeobox  transcription factor superfamily > transcription factor (HD-ZIP IV)
Species: Oryza sativa ssp. indica
Database: MapMan bin assignment (PLAZA 5.0)
Identifier: 15.5.3.3
Parent bin: RNA biosynthesis > transcriptional regulation > Homeobox  transcription factor superfamily

Genes assigned to this bin (12):
OsR498G0611828000.01 OsR498G1019245800.01 OsR498G0409099800.01 OsR498G0917829000.01 OsR498G0815133600.01 OsR498G0204510600.01 OsR498G0714919100.01 OsR498G0409319800.01 OsR498G0102040600.01 OsR498G0815332900.01 OsR498G0815672300.01 OsR498G0102126500.01
